# Fructose and mannose metabolism - Flavobacterium humidisoli
KEGG pathway fhu00051
Organism: Flavobacterium humidisoli (Prokaryotes > Bacteria > Bacteroidota > Flavobacterium)
Genes are placed on KEGG's reference pathway by orthology. The organism may not use every step.
Class: Metabolism > Carbohydrate metabolism

GDP-Man biosynthesis, Fru-6P => GDP-Man (module M01000, complete in this genome)
1) D-Fructose 6-phosphate <=> D-Mannose 6-phosphate. D-Mannose 6-phosphate <=> D-Fructose 6-phosphate (R00772, EC 5.3.1.8). Catalysed by mannose-6-phosphate isomerase: M0M44_01340.
2) D-Mannose 6-phosphate <=> D-Mannose 1-phosphate (R01818, EC 5.4.2.8). Catalysed by phosphomannomutase: glmM (M0M44_20820).
3) D-Mannose 1-phosphate => GDP-mannose. GTP + D-Mannose 1-phosphate <=> Diphosphate + GDP-mannose (R00885, EC 2.7.7.13). Catalysed by mannose-1-phosphate guanylyltransferase: M0M44_01750.

Further reactions
  D-Fructose => D-Fructose 6-phosphate. ATP + D-Fructose <=> ADP + D-Fructose 6-phosphate (R00760, EC 2.7.1.4). Catalysed by fructokinase: M0M44_18390.
  D-Fructose 6-phosphate => D-Fructose 1,6-bisphosphate. ATP + D-Fructose 6-phosphate <=> ADP + D-Fructose 1,6-bisphosphate (R00756, EC 2.7.1.11). Catalysed by 6-phosphofructokinase 1: pfkA (M0M44_21275).
  D-Fructose 1,6-bisphosphate => D-Fructose 6-phosphate. D-Fructose 1,6-bisphosphate + H2O <=> D-Fructose 6-phosphate + Orthophosphate (R00762, EC 3.1.3.11). Catalysed by fructose-1,6-bisphosphatase I: fbp (M0M44_03000).
  D-Fructose 1,6-bisphosphate <=> D-Glyceraldehyde 3-phosphate. D-Fructose 1,6-bisphosphate <=> Glycerone phosphate + D-Glyceraldehyde 3-phosphate (R01068, EC 4.1.2.13). Catalysed by fructose-bisphosphate aldolase, class I: M0M44_04945; fructose-bisphosphate aldolase, class II: fbaA (M0M44_07545).
  D-Glyceraldehyde 3-phosphate <=> Glycerone phosphate (R01015, EC 5.3.1.1). Catalysed by triosephosphate isomerase (TIM): tpiA (M0M44_14820).
  D-Fructose 1-phosphate <=> Glycerone phosphate + D-Glyceraldehyde (R02568, EC 4.1.2.13). Catalysed by fructose-bisphosphate aldolase, class I: M0M44_04945; fructose-bisphosphate aldolase, class II: fbaA.
  1,4-beta-D-Mannan => D-Mannose. 1,4-beta-D-Mannan + (n-1) H2O <=> n D-Mannose (R01332, EC 3.2.1.78). Catalysed by mannan endo-1,4-beta-mannosidase: M0M44_18150, M0M44_23220; mannan endo-1,4-beta-mannosidase: M0M44_23240.
  L-Rhamnose <=> L-Rhamnulose (R02437, EC 5.3.1.14). Catalysed by L-rhamnose isomerase / sugar isomerase: M0M44_19895.
  alpha-D-Glucose <=> D-Fructose (R00878, EC 5.3.1.5). Catalysed by xylose isomerase: xylA (M0M44_10415).
  D-Allose 6-phosphate <=> D-Allulose 6-phosphate (R09030, EC 5.3.1.6). Catalysed by ribose 5-phosphate isomerase B: rpiB (M0M44_05260).
  L-Fucono-1,5-lactone => L-Fuconate. L-Fucono-1,5-lactone + H2O <=> L-Fuconate (R10689, EC 3.1.1.120). Catalysed by L-fucono-1,5-lactonase: M0M44_19530.
  beta-L-Fucopyranose => L-Fucono-1,5-lactone. beta-L-Fucopyranose + NADP+ <=> L-Fucono-1,5-lactone + NADPH + H+ (R13105, EC 1.1.1.435). Catalysed by L-fucose dehydrogenase: M0M44_05760, M0M44_19535.

Other genes on the map
  M0M44_05735: L-rhamnose mutarotase [K29028; EC 5.1.3.29]

Modules complete in this genome
  GDP-Man biosynthesis, Fru-6P => GDP-Man (M01000)
